L-methionine biosynthesis via de novo pathway in Quadrisphaera granulorum

Class: Amino-acid biosynthesis. Proteins placed by automatic annotation (unreviewed entries).

Sub-pathway: L-homocysteine from O-succinyl-L-homoserine
Step 1 of 1. Genes: metZ (BXY45_13122, A0A315ZTT4)
  O-succinyl-L-homoserine + hydrogen sulfide = L-homocysteine + succinate [RHEA:27826]

Sub-pathway: L-homoserine from L-aspartate
Step 1 of 3: aspartate kinase (EC 2.7.2.4). Genes: BXY45_1207 (A0A316A2D2)
  L-aspartate + ATP = 4-phospho-L-aspartate + ADP [RHEA:23776]
Step 2 of 3: aspartate-semialdehyde dehydrogenase (EC 1.2.1.11). Genes: asd (BXY45_1206, A0A316A375)
  L-aspartate 4-semialdehyde + phosphate + NADP(+) = 4-phospho-L-aspartate + NADPH + H(+) [RHEA:24284]
Step 3 of 3: homoserine dehydrogenase (EC 1.1.1.3). Genes: BXY45_101254 (A0A316AG91)
  L-homoserine + NAD(+) = L-aspartate 4-semialdehyde + NADH + H(+) [RHEA:15757]
  L-homoserine + NADP(+) = L-aspartate 4-semialdehyde + NADPH + H(+) [RHEA:15761]

Sub-pathway: O-acetyl-L-homoserine from L-homoserine
Step 1 of 1: homoserine O-acetyltransferase (EC 2.3.1.31). Genes: metXA (BXY45_12618, A0A315ZUU5)
  L-homoserine + acetyl-CoA = O-acetyl-L-homoserine + CoA [RHEA:13701]
